Pathway: Nicotinate and nicotinamide metabolism - Neisseria subflava
KEGG pathway nsf00760
Organism: Neisseria subflava (Prokaryotes > Bacteria > Betaproteobacteria > Neisseria)
Genes are placed on KEGG's reference pathway by orthology. The organism may not use every step.
Class: Metabolism > Metabolism of cofactors and vitamins

NAD biosynthesis, aspartate => quinolinate => NAD (module M00115, complete in this genome):
(1) L-Aspartate => Iminoaspartate. L-Aspartate + Oxygen <=> Iminoaspartate + Hydrogen peroxide (R00481, EC 1.4.3.16). Catalysed by L-aspartate oxidase: nadB (FAH66_04175).
(2) Iminoaspartate => Quinolinate. Quinolinate + 2 H2O + Orthophosphate <=> Iminoaspartate + Glycerone phosphate (R04292, EC 2.5.1.72). Catalysed by quinolinate synthase: nadA (FAH66_04170).
(3) Quinolinate => Nicotinate D-ribonucleotide. Nicotinate D-ribonucleotide + Diphosphate + CO2 <=> Quinolinate + 5-Phospho-alpha-D-ribose 1-diphosphate (R03348, EC 2.4.2.19). Catalysed by nicotinate-nucleotide pyrophosphorylase (carboxylating): nadC (FAH66_04155).
(4) Nicotinate D-ribonucleotide <=> Deamino-NAD+. ATP + Nicotinate D-ribonucleotide <=> Diphosphate + Deamino-NAD+ (R03005, EC 2.7.7.18). Catalysed by nicotinate-nucleotide adenylyltransferase: nadD (FAH66_08515).
(5) Deamino-NAD+ => NAD+. ATP + Deamino-NAD+ + Ammonia <=> AMP + Diphosphate + NAD+ (R00189, EC 6.3.1.5). Catalysed by NAD+ synthase: nadE (FAH66_05205).

Further reactions:
Succinate semialdehyde => Succinate. Succinate semialdehyde + NAD+ + H2O <=> Succinate + NADH + H+ (R00713, EC 1.2.1.16, 1.2.1.24). Catalysed by succinate-semialdehyde dehydrogenase / glutarate-semialdehyde dehydrogenase: FAH66_03675; succinate-semialdehyde dehydrogenase: FAH66_05620.
Succinate semialdehyde => Succinate. Succinate semialdehyde + NADP+ + H2O <=> Succinate + NADPH + H+ (R00714, EC 1.2.1.16, 1.2.1.79). Catalysed by succinate-semialdehyde dehydrogenase / glutarate-semialdehyde dehydrogenase: FAH66_03675; succinate-semialdehyde dehydrogenase: FAH66_05620.
Nicotinate D-ribonucleotide <=> Nicotinate. Nicotinate D-ribonucleotide + Diphosphate + ADP + Orthophosphate <=> Nicotinate + 5-Phospho-alpha-D-ribose 1-diphosphate + ATP + H2O + H+ (R01724, EC 6.3.4.21). Catalysed by nicotinate phosphoribosyltransferase: pncB (FAH66_06875).
Nicotinate D-ribonucleotide => Nicotinate D-ribonucleoside. Nicotinate D-ribonucleotide + H2O <=> Nicotinate D-ribonucleoside + Orthophosphate (R03346, EC 3.1.3.5). Catalysed by 5'/3'-nucleotidase: surE (FAH66_03585).
Nicotinamide => Nicotinate. Nicotinamide + H2O <=> Nicotinate + Ammonia (R01268, EC 3.5.1.19). Catalysed by nicotinamidase/pyrazinamidase: FAH66_09310.
Nicotinamide D-ribonucleotide <=> NAD+. ATP + Nicotinamide D-ribonucleotide <=> Diphosphate + NAD+ (R00137, EC 2.7.7.18). Catalysed by nicotinate-nucleotide adenylyltransferase: nadD.
NAD+ => NADP+. ATP + NAD+ <=> ADP + NADP+ (R00104, EC 2.7.1.23). Catalysed by NAD+ kinase: FAH66_03130.
Nicotinamide D-ribonucleotide => Nicotinate D-ribonucleotide. Nicotinamide D-ribonucleotide + H2O <=> Nicotinate D-ribonucleotide + Ammonia (R02322, EC 3.5.1.42). Catalysed by nicotinamide-nucleotide amidase: FAH66_09155.
Nicotinamide D-ribonucleotide => Nicotinamide-beta-riboside. Nicotinamide D-ribonucleotide + H2O <=> Nicotinamide-beta-riboside + Orthophosphate (R02323, EC 3.1.3.5). Catalysed by 5'/3'-nucleotidase: surE.

Modules complete in this genome:
NAD biosynthesis, aspartate => quinolinate => NAD (M00115)
